Glycine, serine, alanine, and threonine metabolism in Lachnospiraceae bacterium 2 1 58FAA
Subsystem of AGORA2 Lachnospiraceae bacterium 2 1 58FAA, a genome-scale metabolic model of Lachnospiraceae bacterium 2 1 58FAA, version 2.01. It holds 10 reactions and 12 genes.
Reactions are grouped by the subsystem they have in other AGORA2 strains.

reaction | equation | compartment | EC | gene rule | PMID
aspartate kinase, irreversible | L-aspartate + ATP => 4-Phospho-L-aspartate + ADP | cytoplasm | - | HMPREF0991_RS06485 or HMPREF0991_RS11295 | -
aspartate-semialdehyde dehydrogenase | L-Aspartate 4-semialdehyde + NADP+ + phosphate <=> 4-Phospho-L-aspartate + H+ + NADPH | cytoplasm | 1.2.1.11 | HMPREF0991_RS05255 | -
Glycine Hydroxymethyltransferase, Reversible | L-serine + 5,6,7,8-Tetrahydrofolate <=> Glycine + H2O + 5,10-Methylenetetrahydrofolate | cytoplasm | 2.1.2.1 | HMPREF0991_RS01020 | -
homoserine dehydrogenase (NADH) | L-homoserine + NAD+ <=> L-Aspartate 4-semialdehyde + H+ + NADH | cytoplasm | 1.1.1.3 | HMPREF0991_RS11305 | -
homoserine dehydrogenase (NADPH) | L-homoserine + NADP+ <=> L-Aspartate 4-semialdehyde + H+ + NADPH | cytoplasm | 1.1.1.3 | HMPREF0991_RS11305 | -
3-Phospho-D-glycerateNAD+ 2-oxidoreductase | 3-Phospho-D-glycerate + NAD+ <=> 3-phosphonatooxypyruvate(3-) + H+ + NADH | cytoplasm | 1.1.1.95 | HMPREF0991_RS12400 or HMPREF0991_RS00555 or HMPREF0991_RS15265 | -
Phosphoserine Transaminase | 3-phosphonatooxypyruvate(3-) + L-glutamate => 2-Oxoglutarate + O-Phospho-L-serine | cytoplasm | 2.6.1.52 | HMPREF0991_RS00560 | -
Threonine Synthase | H2O + O-phosphonato-L-homoserine(2-) => phosphate + L-threonine | cytoplasm | 4.2.3.1 | HMPREF0991_RS05235 | -
L-threonine dehydrogenase | NAD+ + L-threonine => L-2-amino-3-oxobutanoic acid + H+ + NADH | cytoplasm | 1.1.1.103 | HMPREF0991_RS09365 | -
L-Threonine Deaminase | L-threonine => 2-Oxobutanoate + Ammonium | cytoplasm | 4.3.1.19 | HMPREF0991_RS05840 | -

Genes: HMPREF0991_RS05255, HMPREF0991_RS06485, HMPREF0991_RS11295, HMPREF0991_RS01020, HMPREF0991_RS11305, HMPREF0991_RS12400, HMPREF0991_RS00555, HMPREF0991_RS15265, HMPREF0991_RS00560, HMPREF0991_RS09365, HMPREF0991_RS05840, HMPREF0991_RS05235